# Glyoxylate and dicarboxylate metabolism - Thermothelomyces thermophilus
KEGG pathway mtm00630
Organism: Thermothelomyces thermophilus (Eukaryotes > Fungi > Ascomycetes > Sordariomycetes)
Genes are placed on KEGG's reference pathway by orthology. The organism may not use every step.
Class: Metabolism > Carbohydrate metabolism

## Glyoxylate cycle (module M00012, complete in this genome)
1) Acetyl-CoA + Oxaloacetate <=> Citrate. Citrate + CoA <=> Acetyl-CoA + H2O + Oxaloacetate (R00351, EC 2.3.3.1, 2.3.3.5). Catalysed by citrate synthase: MYCTH_2311062, MYCTH_2312570.
2) Citrate <=> cis-Aconitate. Citrate <=> cis-Aconitate + H2O (R01325, EC 4.2.1.3). Catalysed by aconitate hydratase: MYCTH_2309261.
3) cis-Aconitate <=> Isocitrate. Isocitrate <=> cis-Aconitate + H2O (R01900, EC 4.2.1.3). Catalysed by aconitate hydratase: MYCTH_2309261.
4) Isocitrate => Glyoxylate. Isocitrate <=> Succinate + Glyoxylate (R00479, EC 4.1.3.1). Catalysed by isocitrate/methylisocitrate lyase: MYCTH_110871, MYCTH_2311001.
5) Acetyl-CoA + Glyoxylate <=> (S)-Malate. (S)-Malate + CoA <=> Acetyl-CoA + H2O + Glyoxylate (R00472, EC 2.3.3.9). Catalysed by malate synthase: MYCTH_2298071.
6) (S)-Malate <=> Oxaloacetate. (S)-Malate + NAD+ <=> Oxaloacetate + NADH + H+ (R00342, EC 1.1.1.37). Catalysed by malate dehydrogenase: MYCTH_2315052, MYCTH_2305575.

## Photorespiration (module M00532, partly present)
1) D-Ribulose 1,5-bisphosphate => 2-Phosphoglycolate + 3-Phospho-D-glycerate. Reaction R03140. No gene is listed for this step.
2) 2-Phosphoglycolate => Glycolate. Reaction R01334. No gene is listed for this step.
3) Glycolate + Oxygen <=> Glyoxylate + Hydrogen peroxide. Reaction R00475. No gene is listed for this step.
4) Hydrogen peroxide => Oxygen. 2 Hydrogen peroxide <=> Oxygen + 2 H2O (R00009, EC 1.11.1.6). Catalysed by catalase: MYCTH_2299739, cat1 (MYCTH_80916).
5) From the product of step 3: Glyoxylate + L-Glutamate => 2-Oxoglutarate + Glycine. Glycine + 2-Oxoglutarate <=> Glyoxylate + L-Glutamate (R00372, EC 2.6.1.44). Catalysed by alanine-glyoxylate transaminase / serine-glyoxylate transaminase / serine-pyruvate transaminase: MYCTH_2311910.
- Alternative to step 5: Glyoxylate => Glycine. L-Alanine + Glyoxylate <=> Pyruvate + Glycine (R00369, EC 2.6.1.44). Catalysed by alanine-glyoxylate transaminase / serine-glyoxylate transaminase / serine-pyruvate transaminase: MYCTH_2311910.
6) Glycine => L-Serine. 5,10-Methylenetetrahydrofolate + Glycine + H2O <=> Tetrahydrofolate + L-Serine (R00945, EC 2.1.2.1). Catalysed by glycine hydroxymethyltransferase: MYCTH_2067613, MYCTH_2307642.
7) L-Serine + Glyoxylate <=> Hydroxypyruvate + Glycine (R00588, EC 2.6.1.45). Catalysed by alanine-glyoxylate transaminase / serine-glyoxylate transaminase / serine-pyruvate transaminase: MYCTH_2311910.
8) Hydroxypyruvate => D-Glycerate. D-Glycerate + NAD+ <=> Hydroxypyruvate + NADH + H+ (R01388, EC 1.1.1.26). Catalysed by glyoxylate reductase: MYCTH_109533.
9) D-Glycerate => 3-Phospho-D-glycerate. ATP + D-Glycerate <=> ADP + 3-Phospho-D-glycerate (R01514, EC 2.7.1.31). Catalysed by D-glycerate 3-kinase: MYCTH_58873.
10) From the product of step 7: Glycine => Ammonia. Glycine + Tetrahydrofolate + NAD+ <=> 5,10-Methylenetetrahydrofolate + Ammonia + CO2 + NADH + H+ (R01221, EC 1.4.1.27). Catalysed by glycine cleavage system P protein (glycine dehydrogenase): MYCTH_2311083; dihydrolipoyl dehydrogenase: MYCTH_2309210; glycine cleavage system T protein (aminomethyltransferase): MYCTH_2313750; glycine cleavage system H protein: MYCTH_2301499.

## Further reactions
- Acetyl-CoA => Acetoacetyl-CoA. 2 Acetyl-CoA <=> CoA + Acetoacetyl-CoA (R00238, EC 2.3.1.9). Catalysed by acetyl-CoA C-acetyltransferase: MYCTH_2298614, MYCTH_105847.
- Oxalate => Formate. Oxalate <=> Formate + CO2 (R00522, EC 4.1.1.2). Catalysed by oxalate decarboxylase: MYCTH_2120482.
- Formate <=> CO2. Formate + NAD+ <=> H+ + CO2 + NADH (R00519, EC 1.17.1.9). Catalysed by formate dehydrogenase: MYCTH_110931.
- Oxalate => Oxalyl-CoA. ATP + Oxalate + CoA <=> AMP + Diphosphate + Oxalyl-CoA (R01558, EC 6.2.1.8). Catalysed by oxalate---CoA ligase: MYCTH_2091486.
- Glycolate <=> Glyoxylate. Glycolate + NAD+ <=> Glyoxylate + NADH + H+ (R00717, EC 1.1.1.26). Catalysed by glyoxylate reductase: MYCTH_109533.
- L-Glutamate => L-Glutamine. ATP + L-Glutamate + Ammonia <=> ADP + Orthophosphate + L-Glutamine (R00253, EC 6.3.1.2). Catalysed by glutamine synthetase: MYCTH_63965, MYCTH_2316346, MYCTH_2311065.
- Acetate => Acetyl-CoA. ATP + Acetate + CoA <=> AMP + Diphosphate + Acetyl-CoA (R00235, EC 6.2.1.1). Catalysed by acetyl-CoA synthetase: MYCTH_2097501.
- 4-Hydroxy-2-oxoglutarate <=> Pyruvate + Glyoxylate (R00470, EC 4.1.3.16). Catalysed by 4-hydroxy-2-oxoglutarate aldolase: MYCTH_82456.
- N-Formylderivatives => Formate. 10-Formyltetrahydrofolate + H2O <=> Formate + Tetrahydrofolate (R00944, EC 3.5.1.10). Catalysed by formyltetrahydrofolate deformylase: MYCTH_2311243.

## Modules complete in this genome
- Glyoxylate cycle (M00012)
- Glycine cleavage system (M00621)
